Organism: Oryza brachyantha
Source: MapMan bin assignment (PLAZA 5.0)

Genes assigned to this bin (2):
- LOC102704327 (40S ribosomal protein S8-like)
- LOC102714073 (40S ribosomal protein S8)

MapMan bin: Protein biosynthesis > ribosome biogenesis > small ribosomal subunit (SSU) > SSU proteome > component RPS8
Identifier: 17.1.3.1.9
Parent bin: Protein biosynthesis > ribosome biogenesis > small ribosomal subunit (SSU) > SSU proteome
